Organism: Gonium pectorale. Proteins placed by automatic annotation (unreviewed entries).

Member: glutamate synthase (NADH) (EC 1.4.1.14). Genes: GPECTOR_17g780 (A0A150GK39)
  2 L-glutamate + NAD(+) = L-glutamine + 2-oxoglutarate + NADH + H(+) [RHEA:13753]
Other members. Genes: GPECTOR_35g845 (A0A150GC24)

Pathway: nitrogen metabolism (energy metabolism) in Gonium pectorale.
